Organism: Rattus norvegicus (translated from human by orthology)

Regulation collected from pathway and interaction resources:
1. A0A0G2JSI8 regulates transcription of [this gene product] [HTRIdb; PMID 20610535]
2. Foxp3 regulates transcription of [this gene product] [HTRIdb; PMID 20554955]

Target: A6HM90
Identifier: A6HM90